Gut microbiome atlas model msp_0253: Drug metabolism - other enzymes
Organism: unclassified Bilophila (metagenomic species pangenome msp_0253)
8 reactions.
The model file names no subsystems; reactions are grouped by the subsystem or pathway that their identifiers have in BiGG, VMH, KEGG or MetaCyc, so a group may be only a fragment of its pathway.

reaction | equation | compartment | EC | gene rule | PMID
rxn11754: 5,6-dihydro-5-fluorouracil:NADP+ 5-oxidoreductase | NADPH + H+ + 5-FU => NADP + 5-Fluorodihydrouracil | cytosol | 1.3.1.2 | - | -
rxn11755: 5,6-dihydro-5-fluorouracil amidohydrolase | H2O + 5-Fluorodihydrouracil => H+ + 2-Fluoro-3-ureidopropionic acid | cytosol | 3.5.2.2 | - | -
rxn11759: 5-fluorouridine monophosphate:diphosphate | PRPP + 5-FU => PPi + 5-Fluorouridine monophosphate | cytosol | 2.4.2.10 | - | -
rxn11765: 6-thioinosine 5'-monophosphate:diphosphate | PRPP + Mercaptopurine <=> PPi + 6-Thioinosine 5'-monophosphate | cytosol | 2.4.2.8 | - | -
rxn11768: 6-thioinosine 5'-monophosphate:NAD+ oxidoreductase | H2O + NAD + 6-Thioinosine 5'-monophosphate <=> NADH + H+ + 6-Thioxanthine 5'-monophosphate | cytosol | 1.1.1.205 | - | -
rxn11766: 6-methylthiopurine 5'-monophosphate ribonucleotide:diphosphate | PRPP + 6-Methylmercaptopurine => PPi + 6-Methylthioinosine-5'-monophosphate | cytosol | 2.4.2.8 | - | -
rxn11773: 6-thioguanosine monophosphate:diphosphate | PRPP + Thioguanine <=> PPi + 6-Thioguanosine monophosphate | cytosol | 2.4.2.8 | - | -
rxn11772: 6-thioxanthine 5'-monophosphate:L-glutamine amido-ligase | PPi + AMP + L-Glutamate + H+ + 6-Thioguanosine monophosphate => H2O + ATP + L-Glutamine + 6-Thioxanthine 5'-monophosphate | cytosol | 6.3.5.2 | - | -